A KEGG organism pathway
Organism: Streptomyces violaceusniger (Prokaryotes > Bacteria > Actinomycetota > Streptomyces)
Genes are placed on KEGG's reference pathway by orthology. The organism may not use every step.

Reaction sequence 1 (genes listed for only part of it)
(1) Pyruvate => (R)-2-Methylmalate. Reaction R07399. No gene is listed for this step.
(2) (R)-2-Methylmalate <=> 2-Methylmaleate. (R)-2-Methylmalate <=> 2-Methylmaleate + H2O (R03896, EC 4.2.1.35). Catalysed by 3-isopropylmalate/(R)-2-methylmalate dehydratase large subunit: Strvi_1904, Strvi_9304; 3-isopropylmalate/(R)-2-methylmalate dehydratase small subunit: Strvi_1905, Strvi_9303.
(3) 2-Methylmaleate <=> D-erythro-3-Methylmalate. 2-Methylmaleate + H2O <=> D-erythro-3-Methylmalate (R03898, EC 4.2.1.35). Catalysed by 3-isopropylmalate/(R)-2-methylmalate dehydratase large subunit: Strvi_1904, Strvi_9304; 3-isopropylmalate/(R)-2-methylmalate dehydratase small subunit: Strvi_1905, Strvi_9303.
(4) D-erythro-3-Methylmalate <=> 2-Oxobutanoate. 2-Oxobutanoate + CO2 + NADH + H+ <=> D-erythro-3-Methylmalate + NAD+ (R00994, EC 1.1.1.85). Catalysed by 3-isopropylmalate dehydrogenase: Strvi_1885, Strvi_9301.

Further reactions
* Pyruvate => Parapyruvate. Parapyruvate <=> 2 Pyruvate (R00008, EC 4.1.3.17). Catalysed by 4-hydroxy-4-methyl-2-oxoglutarate aldolase: Strvi_5289.
* Pyruvate => (S)-2-Acetolactate. (S)-2-Acetolactate + CO2 <=> 2 Pyruvate (R00226, EC 2.2.1.6). Catalysed by acetolactate synthase I/II/III large subunit: Strvi_1991, Strvi_1864, Strvi_2785; acetolactate synthase I/III small subunit: Strvi_1865.
* Itaconate <=> Itaconyl-CoA. ATP + Itaconate + CoA <=> ADP + Orthophosphate + Itaconyl-CoA (R02404, EC 6.2.1.5). Catalysed by succinyl-CoA synthetase alpha subunit: Strvi_2643, Strvi_8650; succinyl-CoA synthetase beta subunit: Strvi_2642, Strvi_8651.
* Itaconyl-CoA <=> Itaconate. Succinyl-CoA + Itaconate <=> Succinate + Itaconyl-CoA (R02407, EC 2.8.3.-). Catalysed by itaconate CoA-transferase: Strvi_4264.
* (S)-2-Methylmalate <=> (3S)-Citramalyl-CoA. Succinyl-CoA + (S)-2-Methylmalate <=> Succinate + (3S)-Citramalyl-CoA (R03154, EC 2.8.3.22). Catalysed by itaconate CoA-transferase: Strvi_4264.

This pathway is C5-Branched dibasic acid metabolism - Streptomyces violaceusniger.
KEGG pathway svl00660
Class: Metabolism > Carbohydrate metabolism
